MapMan bin: Photosynthesis > photophosphorylation > cytochrome b6/f complex > assembly
Species: Vaccinium macrocarpon
Database: MapMan bin assignment (PLAZA 5.0)
Identifier: 1.1.2.9
Parent bin: Photosynthesis > photophosphorylation > cytochrome b6/f complex
Child terms with annotated genes: Photosynthesis > photophosphorylation > cytochrome b6/f complex > assembly > CCB cytochrome b6 maturation system (system IV) (7); Photosynthesis > photophosphorylation > cytochrome b6/f complex > assembly > CCS cytochrome f/c6 maturation system (system II) (2); Photosynthesis > photophosphorylation > cytochrome b6/f complex > assembly > assembly factor (HCF153) (1); Photosynthesis > photophosphorylation > cytochrome b6/f complex > assembly > assembly factor (HCF222) (1); Photosynthesis > photophosphorylation > cytochrome b6/f complex > assembly > assembly factor (HCF164) (1)

Photosynthesis > photophosphorylation > cytochrome b6/f complex > assembly > CCB cytochrome b6 maturation system (system IV) (7):
vmacro06719, vmacro06721, vmacro08977, vmacro16302, vmacro18382, vmacro22268, vmacro22787

Photosynthesis > photophosphorylation > cytochrome b6/f complex > assembly > CCS cytochrome f/c6 maturation system (system II) (2):
vmacro19441, vmacro09559

Photosynthesis > photophosphorylation > cytochrome b6/f complex > assembly > assembly factor (HCF153) (1):
- vmacro19756

Photosynthesis > photophosphorylation > cytochrome b6/f complex > assembly > assembly factor (HCF222) (1):
- vmacro05615

Photosynthesis > photophosphorylation > cytochrome b6/f complex > assembly > assembly factor (HCF164) (1):
- vmacro11025
